Glycolysis in Tetrapyrgos nigripes

Class: Carbohydrate degradation. Proteins placed by automatic annotation (unreviewed entries).

Sub-pathway: D-glyceraldehyde 3-phosphate and glycerone phosphate from D-glucose
Step 1 of 4: hexokinase (EC 2.7.1.1). Genes: D9758_005342 (A0A8H5LQ18)
  a D-hexose + ATP = a D-hexose 6-phosphate + ADP + H(+) [RHEA:22740]
  D-fructose + ATP = D-fructose 6-phosphate + ADP + H(+) [RHEA:16125]
Step 2 of 4: glucose-6-phosphate isomerase (EC 5.3.1.9). Genes: pgi (D9758_012031, A0A8H5CPF6)
  alpha-D-glucose 6-phosphate = beta-D-fructose 6-phosphate [RHEA:11816]
Step 3 of 4: 6-phosphofructokinase (EC 2.7.1.11). Genes: D9758_003678 (A0A8H5GMD6)
  beta-D-fructose 6-phosphate + ATP = beta-D-fructose 1,6-bisphosphate + ADP + H(+) [RHEA:16109]
Step 4 of 4: fructose-bisphosphate aldolase (EC 4.1.2.13). Genes: D9758_005995 (A0A8H5D9N9), D9758_017791 (A0A8H5F8U5)
  beta-D-fructose 1,6-bisphosphate = D-glyceraldehyde 3-phosphate + dihydroxyacetone phosphate [RHEA:14729]

Sub-pathway: D-glyceraldehyde 3-phosphate from glycerone phosphate
Step 1 of 1: triose-phosphate isomerase (EC 5.3.1.1). Genes: D9758_015487 (A0A8H5FC03)
  D-glyceraldehyde 3-phosphate = dihydroxyacetone phosphate [RHEA:18585]

Sub-pathway: pyruvate from D-glyceraldehyde 3-phosphate
Step 3 of 5: phosphoglycerate mutase (2,3-diphosphoglycerate-dependent) (EC 5.4.2.11); phosphoglycerate mutase (2,3-diphosphoglycerate-independent) (EC 5.4.2.12). Genes: D9758_007644 (A0A8H5G800)
  (2R)-2-phosphoglycerate = (2R)-3-phosphoglycerate [RHEA:15901]
Step 4 of 5: phosphopyruvate hydratase (EC 4.2.1.11). Genes: D9758_002589 (A0A8H5GRC7)
  (2R)-2-phosphoglycerate = phosphoenolpyruvate + H2O [RHEA:10164]
Step 5 of 5: pyruvate kinase (EC 2.7.1.40). Genes: D9758_000384 (A0A8H5H1F9)
  pyruvate + ATP = phosphoenolpyruvate + ADP + H(+) [RHEA:18157]

Not placed at a step:
Other members. Genes: D9758_017944 (A0A8H5BUD1), D9758_012012 (A0A8H5CR35)
